MapMan bin: Amino acid metabolism > biosynthesis > glutamate family > glutamate-derived amino acids > ornithine
Species: Quercus lobata
Database: MapMan bin assignment (PLAZA 5.0)
Identifier: 4.1.1.1.1
Parent bin: Amino acid metabolism > biosynthesis > glutamate family > glutamate-derived amino acids
Child terms with annotated genes: Amino acid metabolism > biosynthesis > glutamate family > glutamate-derived amino acids > ornithine > N-acetylglutamate kinase (1); Amino acid metabolism > biosynthesis > glutamate family > glutamate-derived amino acids > ornithine > N-acetylglutamate-5-phosphate reductase (1); Amino acid metabolism > biosynthesis > glutamate family > glutamate-derived amino acids > ornithine > N2-acetylornithine aminotransferase (1); Amino acid metabolism > biosynthesis > glutamate family > glutamate-derived amino acids > ornithine > N2-acetylornithine:glutamate acetyltransferase (4); Amino acid metabolism > biosynthesis > glutamate family > glutamate-derived amino acids > ornithine > N2-acetylornithine deacetylase (1)

Amino acid metabolism > biosynthesis > glutamate family > glutamate-derived amino acids > ornithine > N-acetylglutamate kinase (1):
LOC115971501

Amino acid metabolism > biosynthesis > glutamate family > glutamate-derived amino acids > ornithine > N-acetylglutamate-5-phosphate reductase (1):
LOC115969110

Amino acid metabolism > biosynthesis > glutamate family > glutamate-derived amino acids > ornithine > N2-acetylornithine aminotransferase (1):
WIN1

Amino acid metabolism > biosynthesis > glutamate family > glutamate-derived amino acids > ornithine > N2-acetylornithine:glutamate acetyltransferase (4):
- LOC115953225 (arginine biosynthesis bifunctional protein ArgJ, chloroplastic-like)
- LOC115989739 (arginine biosynthesis bifunctional protein ArgJ, chloroplastic-like)
- QL09p012946
- QL09p013305

Amino acid metabolism > biosynthesis > glutamate family > glutamate-derived amino acids > ornithine > N2-acetylornithine deacetylase (1):
- QL12p005631
